Organism: Ostreococcus lucimarinus
Source: MapMan bin assignment (Mercator4 X4, Ensembl Plants 39)

Genes assigned to this bin (1):
- OSTLU_28975 (predicted protein)

MapMan bin: RNA biosynthesis > RNA polymerase III-dependent transcription > TFIIIf transcription factor complex > large subunit
Identifier: 15.4.6.2
Parent bin: RNA biosynthesis > RNA polymerase III-dependent transcription > TFIIIf transcription factor complex
